Hydrogen sulfide biosynthesis in Solilutibacter silvestris

Class: Sulfur metabolism. Proteins placed by automatic annotation (unreviewed entries).

Sub-pathway: sulfite from sulfate
Step 1 of 3: sulfate adenylyltransferase (EC 2.7.7.4). Genes: cysD (Lysil_0857, A0A2K1Q2F0), cysD (Lysil_1025, A0A2K1Q2W5)
  sulfate + ATP + H(+) = adenosine 5'-phosphosulfate + diphosphate [RHEA:18133]
Step 1 of 3: sulfate adenylyltransferase (EC 2.7.7.4); adenylyl-sulfate kinase (EC 2.7.1.25). Genes: cysC (Lysil_0858, A0A2K1Q2G6), cysN (Lysil_1026, A0A2K1Q368)
  sulfate + ATP + H(+) = adenosine 5'-phosphosulfate + diphosphate [RHEA:18133]
  adenosine 5'-phosphosulfate + ATP = 3'-phosphoadenylyl sulfate + ADP + H(+) [RHEA:24152]
Step 3 of 3: phosphoadenylyl-sulfate reductase (thioredoxin) (EC 1.8.4.8). Genes: cysH (Lysil_1022, A0A2K1Q301)
  [thioredoxin]-disulfide + sulfite + adenosine 3',5'-bisphosphate + 2 H(+) = [thioredoxin]-dithiol + 3'-phosphoadenylyl sulfate [RHEA:11724]

Sub-pathway: hydrogen sulfide from sulfite (NADPH route)
Step 1 of 1: assimilatory sulfite reductase (NADPH) (EC 1.8.1.2). Genes: Lysil_1024 (A0A2K1Q2X8), cysI (Lysil_1023, A0A2K1Q2Z0)
  hydrogen sulfide + 3 NADP(+) + 3 H2O = sulfite + 3 NADPH + 4 H(+) [RHEA:13801]
